A KEGG organism pathway
Organism: Photobacterium ganghwense (Prokaryotes > Bacteria > other Gammaproteobacteria > Photobacterium)
Derived from the reference map by orthology, which does not show that the pathway is active here.
Only part of this genome's gene assignments is listed here.

Genes
- FH974_23790: hypothetical protein [K01190; EC 3.2.1.23]
- FH974_23795: beta-galactosidase subunit beta [K12112]
- FH974_13430: beta-N-acetylhexosaminidase [K12373; EC 3.2.1.52]
- FH974_16640: family 20 glycosylhydrolase [K12373; EC 3.2.1.52]
- FH974_23095: carbohydate-binding domain-containing protein [K12373; EC 3.2.1.52]

Name of this pathway: Other glycan degradation - Photobacterium ganghwense
KEGG pathway pgh00511
Class: Metabolism > Glycan biosynthesis and metabolism
